L-threonine biosynthesis in Dehalococcoides mccartyi 195

Class: Amino-acid biosynthesis. Proteins placed by automatic annotation (unreviewed entries).

Sub-pathway: L-threonine from L-aspartate
Step 1 of 5: aspartate kinase (EC 2.7.2.4). Genes: metL (DET1633, Q3Z622)
  L-aspartate + ATP = 4-phospho-L-aspartate + ADP [RHEA:23776]
Step 2 of 5: aspartate-semialdehyde dehydrogenase (EC 1.2.1.11). Genes: asd (DET0972, Q3Z7V4)
  L-aspartate 4-semialdehyde + phosphate + NADP(+) = 4-phospho-L-aspartate + NADPH + H(+) [RHEA:24284]
Step 3 of 5: homoserine dehydrogenase (EC 1.1.1.3). Genes: metM (DET1206, Q3Z780)
  L-homoserine + NADP(+) = L-aspartate 4-semialdehyde + NADPH + H(+) [RHEA:15761]
Step 5 of 5: threonine synthase (EC 4.2.3.1). Genes: thrC (DET1205, Q3Z781)
  O-phospho-L-homoserine + H2O = L-threonine + phosphate [RHEA:10840]
